Organism: Celeribacter halophilus. Proteins placed by automatic annotation (unreviewed entries).

Sub-pathway: AMP from IMP
Step 1 of 2: adenylosuccinate synthase (EC 6.3.4.4). Genes: purA (SAMN04488138_101175, A0A1I3MW02)
  IMP + L-aspartate + GTP = N(6)-(1,2-dicarboxyethyl)-AMP + GDP + phosphate + 2 H(+) [RHEA:15753]
Step 2 of 2: adenylosuccinate lyase (EC 4.3.2.2). Genes: SAMN04488138_11820 (A0A1I3VYV8)
  (2S)-2-[5-amino-1-(5-phospho-beta-D-ribosyl)imidazole-4-carboxamido]succinate = 5-amino-1-(5-phospho-beta-D-ribosyl)imidazole-4-carboxamide + fumarate [RHEA:23920]
  N(6)-(1,2-dicarboxyethyl)-AMP = fumarate + AMP [RHEA:16853]

Pathway: AMP biosynthesis via de novo pathway (purine metabolism) in Celeribacter halophilus.
